A KEGG organism pathway
Organism: Pseudomonas silvicola (Prokaryotes > Bacteria > other Gammaproteobacteria > Pseudomonas)
Projected from a reference pathway through KEGG orthologs, so not all of it need apply to this organism.
Only part of this genome's gene assignments is listed here.

Reaction sequence 1 (genes listed for only part of it)
(1) L-Leucine <=> 4-Methyl-2-oxopentanoate. Reaction R01090.
(2) 4-Methyl-2-oxopentanoate + Enzyme N6-(lipoyl)lysine => [Dihydrolipoyllysine-residue (2-methylpropanoyl)transferase] S-(3-methylbutanoyl)dihydrolipoyllysine. 4-Methyl-2-oxopentanoate + Thiamin diphosphate <=> 3-Methyl-1-hydroxybutyl-ThPP + CO2 (R07601, EC 1.2.4.4). Catalysed by 2-oxoisovalerate dehydrogenase E1 component subunit alpha: pdhA (LZ023_33920). Then: 3-Methyl-1-hydroxybutyl-ThPP + Enzyme N6-(lipoyl)lysine <=> [Dihydrolipoyllysine-residue (2-methylpropanoyl)transferase] S-(3-methylbutanoyl)dihydrolipoyllysine + Thiamin diphosphate (R07602, EC 1.2.4.4). Catalysed by 2-oxoisovalerate dehydrogenase E1 component subunit alpha: pdhA.
(3) [Dihydrolipoyllysine-residue (2-methylpropanoyl)transferase] S-(3-methylbutanoyl)dihydrolipoyllysine => 3-Methylbutanoyl-CoA + Enzyme N6-(dihydrolipoyl)lysine. 3-Methylbutanoyl-CoA + Enzyme N6-(dihydrolipoyl)lysine <=> CoA + [Dihydrolipoyllysine-residue (2-methylpropanoyl)transferase] S-(3-methylbutanoyl)dihydrolipoyllysine (R04097, EC 2.3.1.168). Catalysed by 2-oxoisovalerate dehydrogenase E2 component (dihydrolipoyl transacylase): LZ023_33910.
(4) Enzyme N6-(dihydrolipoyl)lysine => Enzyme N6-(lipoyl)lysine. Enzyme N6-(dihydrolipoyl)lysine + NAD+ <=> Enzyme N6-(lipoyl)lysine + NADH + H+ (R07618, EC 1.8.1.4). Catalysed by dihydrolipoyl dehydrogenase: lpdA (LZ023_29790).
(5) From the product of step 3: 3-Methylbutanoyl-CoA => 3-Methylcrotonyl-CoA. 3-Methylbutanoyl-CoA + FAD <=> 3-Methylcrotonyl-CoA + FADH2 (R04095, EC 1.3.8.7). Catalysed by acyl-CoA dehydrogenase: LZ023_20430.
(6) 3-Methylcrotonyl-CoA => 3-Methylglutaconyl-CoA. Reaction R04138.
(7) 3-Methylglutaconyl-CoA <=> (S)-3-Hydroxy-3-methylglutaryl-CoA. (S)-3-Hydroxy-3-methylglutaryl-CoA <=> 3-Methylglutaconyl-CoA + H2O (R02085, EC 4.2.1.18). Catalysed by methylglutaconyl-CoA hydratase: LZ023_28535.
(8) (S)-3-Hydroxy-3-methylglutaryl-CoA => Acetoacetate. Reaction R01360.

Further reactions
  3-Methyl-2-oxobutanoic acid + Thiamin diphosphate => 2-Methyl-1-hydroxypropyl-ThPP. 3-Methyl-2-oxobutanoic acid + Thiamin diphosphate <=> 2-Methyl-1-hydroxypropyl-ThPP + CO2 (R07599, EC 1.2.4.4). Catalysed by 2-oxoisovalerate dehydrogenase E1 component subunit alpha: pdhA.
  2-Methyl-1-hydroxypropyl-ThPP + Enzyme N6-(lipoyl)lysine <=> [Dihydrolipoyllysine-residue (2-methylpropanoyl)transferase] S-(2-methylpropanoyl)dihydrolipoyllysine + Thiamin diphosphate (R07600, EC 1.2.4.4). Catalysed by 2-oxoisovalerate dehydrogenase E1 component subunit alpha: pdhA.
  (S)-3-Methyl-2-oxopentanoic acid + Thiamin diphosphate => 2-Methyl-1-hydroxybutyl-ThPP. (S)-3-Methyl-2-oxopentanoic acid + Thiamin diphosphate <=> 2-Methyl-1-hydroxybutyl-ThPP + CO2 (R07603, EC 1.2.4.4). Catalysed by 2-oxoisovalerate dehydrogenase E1 component subunit alpha: pdhA.
  Enzyme N6-(lipoyl)lysine + 2-Methyl-1-hydroxybutyl-ThPP => [Dihydrolipoyllysine-residue (2-methylpropanoyl)transferase] S-(2-methylbutanoyl)dihydrolipoyllysine + Thiamin diphosphate. 2-Methyl-1-hydroxybutyl-ThPP + Enzyme N6-(lipoyl)lysine <=> [Dihydrolipoyllysine-residue (2-methylpropanoyl)transferase] S-(2-methylbutanoyl)dihydrolipoyllysine + Thiamin diphosphate (R07604, EC 1.2.4.4). Catalysed by 2-oxoisovalerate dehydrogenase E1 component subunit alpha: pdhA.
  [Dihydrolipoyllysine-residue (2-methylpropanoyl)transferase] S-(2-methylbutanoyl)dihydrolipoyllysine => (S)-2-Methylbutanoyl-CoA + Enzyme N6-(dihydrolipoyl)lysine. (S)-2-Methylbutanoyl-CoA + Enzyme N6-(dihydrolipoyl)lysine <=> CoA + [Dihydrolipoyllysine-residue (2-methylpropanoyl)transferase] S-(2-methylbutanoyl)dihydrolipoyllysine (R03174, EC 2.3.1.168). Catalysed by 2-oxoisovalerate dehydrogenase E2 component (dihydrolipoyl transacylase): LZ023_33910.
  (S)-2-Methylbutanoyl-CoA => 2-Methylbut-2-enoyl-CoA. (S)-2-Methylbutanoyl-CoA + Acceptor <=> 2-Methylbut-2-enoyl-CoA + Reduced acceptor (R03172, EC 1.3.8.1, 1.3.8.7). Catalysed by butyryl-CoA dehydrogenase: LZ023_19120; acyl-CoA dehydrogenase: LZ023_20430.
  2-Methylbut-2-enoyl-CoA => (2S,3S)-3-Hydroxy-2-methylbutanoyl-CoA. (2S,3S)-3-Hydroxy-2-methylbutanoyl-CoA <=> 2-Methylbut-2-enoyl-CoA + H2O (R04204, EC 4.2.1.17). Catalysed by enoyl-CoA hydratase: LZ023_24500; 3-hydroxyacyl-CoA dehydrogenase / enoyl-CoA hydratase / 3-hydroxybutyryl-CoA epimerase: LZ023_20365; 3-hydroxyacyl-CoA dehydrogenase / enoyl-CoA hydratase / 3-hydroxybutyryl-CoA epimerase / enoyl-CoA isomerase: fadB (LZ023_15875), fadB (LZ023_20435).
  (2S,3S)-3-Hydroxy-2-methylbutanoyl-CoA <=> 2-Methylacetoacetyl-CoA. (2S,3S)-3-Hydroxy-2-methylbutanoyl-CoA + NAD+ <=> 2-Methylacetoacetyl-CoA + NADH + H+ (R04203, EC 1.1.1.35). Catalysed by 3-hydroxyacyl-CoA dehydrogenase / enoyl-CoA hydratase / 3-hydroxybutyryl-CoA epimerase: LZ023_20365; 3-hydroxyacyl-CoA dehydrogenase / enoyl-CoA hydratase / 3-hydroxybutyryl-CoA epimerase / enoyl-CoA isomerase: fadB.
  2-Methylacetoacetyl-CoA => Propanoyl-CoA + Acetyl-CoA. Propanoyl-CoA + Acetyl-CoA <=> CoA + 2-Methylacetoacetyl-CoA (R00927, EC 2.3.1.16). Catalysed by acetyl-CoA acyltransferase: LZ023_20425.
  Acetyl-CoA <=> Acetoacetyl-CoA. 2 Acetyl-CoA <=> CoA + Acetoacetyl-CoA (R00238, EC 2.3.1.16). Catalysed by acetyl-CoA acyltransferase: LZ023_20425.
  [Dihydrolipoyllysine-residue (2-methylpropanoyl)transferase] S-(2-methylpropanoyl)dihydrolipoyllysine => 2-Methylpropanoyl-CoA + Enzyme N6-(dihydrolipoyl)lysine. 2-Methylpropanoyl-CoA + Enzyme N6-(dihydrolipoyl)lysine <=> CoA + [Dihydrolipoyllysine-residue (2-methylpropanoyl)transferase] S-(2-methylpropanoyl)dihydrolipoyllysine (R02662, EC 2.3.1.168). Catalysed by 2-oxoisovalerate dehydrogenase E2 component (dihydrolipoyl transacylase): LZ023_33910.
  2-Methylpropanoyl-CoA => 2-Methylprop-2-enoyl-CoA. 2-Methylpropanoyl-CoA + Acceptor <=> 2-Methylprop-2-enoyl-CoA + Reduced acceptor (R02661, EC 1.3.8.1, 1.3.8.7). Catalysed by butyryl-CoA dehydrogenase: LZ023_19120; acyl-CoA dehydrogenase: LZ023_20430.
  2-Methylprop-2-enoyl-CoA => (S)-3-Hydroxyisobutyryl-CoA. 2-Methylprop-2-enoyl-CoA + H2O <=> (S)-3-Hydroxyisobutyryl-CoA (R04224, EC 4.2.1.17). Catalysed by enoyl-CoA hydratase: LZ023_24500; 3-hydroxyacyl-CoA dehydrogenase / enoyl-CoA hydratase / 3-hydroxybutyryl-CoA epimerase: LZ023_20365; 3-hydroxyacyl-CoA dehydrogenase / enoyl-CoA hydratase / 3-hydroxybutyryl-CoA epimerase / enoyl-CoA isomerase: fadB.
  (S)-3-Hydroxyisobutyrate <=> (S)-Methylmalonate semialdehyde. (S)-3-Hydroxyisobutyrate + NAD+ <=> (S)-Methylmalonate semialdehyde + NADH + H+ (R05066, EC 1.1.1.31). Catalysed by 3-hydroxyisobutyrate dehydrogenase: mmsB (LZ023_00075).
  (S)-Methylmalonate semialdehyde => Methylmalonate. (S)-Methylmalonate semialdehyde + NAD+ + H2O <=> Methylmalonate + NADH + H+ (R03869, EC 1.2.1.3). Catalysed by aldehyde dehydrogenase (NAD+): LZ023_14855, LZ023_20220.
  3-Methylcrotonyl-CoA <=> 3-Hydroxyisovaleryl-CoA. 3-Hydroxyisovaleryl-CoA <=> 3-Methylcrotonyl-CoA + H2O (R04137, EC 4.2.1.17). Catalysed by enoyl-CoA hydratase: LZ023_24500; 3-hydroxyacyl-CoA dehydrogenase / enoyl-CoA hydratase / 3-hydroxybutyryl-CoA epimerase: LZ023_20365; 3-hydroxyacyl-CoA dehydrogenase / enoyl-CoA hydratase / 3-hydroxybutyryl-CoA epimerase / enoyl-CoA isomerase: fadB.
  Acetoacetate <=> Acetoacetyl-CoA. Succinyl-CoA + Acetoacetate <=> Succinate + Acetoacetyl-CoA (R00410, EC 2.8.3.5). Catalysed by 3-oxoacid CoA-transferase subunit A: LZ023_14005.
  2-Methyl-3-oxopropanoate => Propanoyl-CoA. 2-Methyl-3-oxopropanoate + CoA + NAD+ <=> Propanoyl-CoA + CO2 + NADH + H+ (R00922, EC 1.2.1.27). Catalysed by malonate-semialdehyde dehydrogenase (acetylating) / methylmalonate-semialdehyde dehydrogenase: LZ023_00080, LZ023_00680, LZ023_19290.
  L-3-Aminoisobutanoate <=> (S)-Methylmalonate semialdehyde. L-3-Aminoisobutanoate + 2-Oxoglutarate <=> (S)-Methylmalonate semialdehyde + L-Glutamate (R04188, EC 2.6.1.22). Catalysed by 4-aminobutyrate aminotransferase / (S)-3-amino-2-methylpropionate transaminase / 5-aminovalerate transaminase: LZ023_31705.

This pathway is Valine, leucine and isoleucine degradation - Pseudomonas silvicola.
KEGG pathway psiv00280
Class: Metabolism > Amino acid metabolism

Modules complete in this genome
  Leucine degradation, leucine => acetoacetate + acetyl-CoA (M00036)
